One subsystem of EMBL GEMs Bacillus caseinilyticus SP, a genome-scale metabolic model of Bacillus caseinilyticus SP: 4 reactions and 2 genes.
The model file names no subsystems; reactions are grouped by the subsystem or pathway that their identifiers have in BiGG, VMH, KEGG or MetaCyc, so a group may be only a fragment of its pathway.

1. Adenosine 5'-phosphosulfate reductase;, EC 1.8.4.10
   Adenosine 5'-phosphosulfate + Reduced thioredoxin => AMP + 2 H+ + Sulfite + Oxidized thioredoxin  (cytosol)
   Genes: WP_090891094.1

2. Thiosulfate Reductase, EC 2.8.1.3
   2 Reduced glutathione + Thiosulfate <=> Oxidized glutathione + Hydrogen sulfide + Sulfite  (cytosol)

3. FMNH2 dependent monooxygenase
   Reduced FMN + O2 + Taurine => Aminoacetaldehyde + FMN + H+ + H2O + Sulfite  (cytosol)

4. Aminoacetaldehyde oxidation
   Aminoacetaldehyde + H2O + NAD+ => Glycine + 2 H+ + NADH  (cytosol)
   Genes: WP_090885961.1

Genes: WP_090885961.1, WP_090891094.1

Subsystem: Sulfur metabolism